# Cell cycle - Caulobacter - Croceicoccus marinus
KEGG pathway cman04112
Organism: Croceicoccus marinus (Prokaryotes > Bacteria > Alphaproteobacteria > Croceicoccus)
The steps and any description are KEGG's general ones. This genome's genes are matched to them by orthology.
Class: Cellular Processes > Cell growth and death

Cell cycle progression of Caulobacter crescentus is implemented by an elaborate transcriptional regulatory network. During the life cycle, Caulobacter divides asymmetrically producing two distinct cell types with specialized development programs. The sessile stalked cell immediately initiates a new round of division cycle, whereas the motile swarmer cell remains in the G1 phase for a defined interval before differentiating into the stalked cell and entering into the S phase. The division process is centered around three master regulator proteins, DnaA, GcrA, and CtrA. DnaA and GcrA together drive the synthesis of proteins needed to complete DNA replication. CtrA controls the transcription of a diverse group of genes, which are required for essential morphological, metabolic, and cell cycle events.

## Interactions and regulation (reference wiring, genes placed by orthology)
  A9D14_04615 [lon] inhibits A9D14_09650 [ccrM].
  The complex of A9D14_01905 [clpP] + A9D14_01910 [clpX] inhibits A9D14_12130 [ctrA].
  The complex of A9D14_01905 [clpP] + A9D14_01910 [clpX] inhibits A9D14_04415 [cpdR].
  A9D14_12130 [ctrA] induces expression of A9D14_00495 [divK], A9D14_10400 [ftsQ], A9D14_08885 [ftsZ], A9D14_10395 [ftsA], A9D14_10420 [ftsW], A9D14_10415 [murG], A9D14_09650 [ccrM] and A9D14_01120 [flp]/A9D14_09740 [flp]/A9D14_09745 [flp].
  A9D14_00495 [divK] inhibits A9D14_04985 [cckA].
  A9D14_04985 [cckA] activates A9D14_01945 [chpT] by phosphorylation.
  A9D14_01945 [chpT] activates A9D14_12130 [ctrA] by phosphorylation.
  A9D14_01945 [chpT] inhibits A9D14_04415 [cpdR] by phosphorylation.

## Genes
  A9D14_04615: endopeptidase La [K01338; EC 3.4.21.53]
  A9D14_01905: ATP-dependent Clp endopeptidase, proteolytic subunit ClpP [K01358; EC 3.4.21.92]
  A9D14_11190: replicative DNA helicase [K02314; EC 5.6.2.3]
  A9D14_10415: undecaprenyldiphospho-muramoylpentapeptide beta-N-acetylglucosaminyltransferase [K02563; EC 2.4.1.227]
  A9D14_01120: hypothetical protein [K02651]
  A9D14_09740: hypothetical protein [K02651]
  A9D14_09745: hypothetical protein [K02651]
  A9D14_08885: cell division protein FtsZ [K03531]
  A9D14_01910: ATP-dependent protease ATP-binding subunit ClpX [K03544]
  A9D14_10420: cell division protein FtsW [K03588; EC 2.4.99.28]
  A9D14_10400: cell division protein FtsQ [K03589]
  A9D14_10395: cell division protein FtsA [K03590]
  A9D14_00495: two-component system response regulator [K11443]
  A9D14_08140: RIP metalloprotease RseP [K11749; EC 3.4.24.-]
  A9D14_09650: modification methylase [K13581; EC 2.1.1.72]
  A9D14_12130: DNA-binding response regulator [K13584]
  A9D14_04985: hybrid sensor histidine kinase/response regulator [K13587; EC 2.7.13.3]
  A9D14_01945: histidine phosphotransferase [K13588]
  A9D14_04415: response regulator [K13589]
